Purine nucleoside salvage in Aliigemmobacter aestuarii

Class: Purine metabolism. Proteins placed by automatic annotation (unreviewed entries).

Other members. Genes: E7811_04080 (A0A4S3MR03)
